Organism: Serendipita vermifera MAFF 305830. Proteins placed by automatic annotation (unreviewed entries).

Other members. Genes: M408DRAFT_16799 (A0A0C3B684)

Pathway: S-adenosylmethioninamine biosynthesis (amine and polyamine biosynthesis) in Serendipita vermifera MAFF 305830.
